Thsd7a
Organism: Rattus norvegicus (translated from human by orthology)
Evidence: text mining, prediction, high-throughput screens or automatic expansion of pathway diagrams; not curated as such by hand
Identifier: F1MA97

Text-mined or predicted regulation:
- A0A0G2JSI8 regulates transcription of Thsd7a [HTRIdb, ReMap, DoRothEA confidence D; PMID 20610535]
- Transcription factors without a cited paper, each regulates transcription of Thsd7a: A0A8I5ZMQ8, A6KC47, Egr1, Esr1, Gata3, Prdm14, Spi1, Tfap2c, Tp53 [PAZAR, DoRothEA confidence D]; A6HC66, A6ILF7, A6K7B1, Bmal1, Foxp1, Lhx2, Nme2, Onecut1, Pax8, Pou2f1, Pou4f2, Twist1 [ReMap, DoRothEA confidence D]; A6HID6, Eomes [JASPAR, ReMap, DoRothEA confidence C]; A6IHU9, Foxa1, Gata2 [PAZAR, ReMap, DoRothEA confidence B]; Arnt [ARACNe-GTEx, ReMap, DoRothEA confidence C]